PHAs Metabolism in Thermobifida halotolerans YIM 90462
Subsystem of EMBL GEMs Thermobifida halotolerans YIM 90462, a genome-scale metabolic model of Thermobifida halotolerans YIM 90462. It holds 8 reactions and 1 gene.
The model file names no subsystems; reactions are grouped by the subsystem or pathway that their identifiers have in BiGG, VMH, KEGG or MetaCyc, so a group may be only a fragment of its pathway.

1. 3 Hydroxyacyl ACPCoA Transacylase (3HAACOAT120)
   (R)-3-Hydroxydodecanoyl-[acyl-carrier protein] + CoA <-> Acyl carrier protein + (R)-3-Hydroxydodecanoyl-CoA  (cytosol)

2. 3 Hydroxyacyl ACPCoA Transacylase (3HAACOAT140)
   (R)-3-Hydroxytetradecanoyl-[acyl-carrier protein] + CoA <-> Acyl carrier protein + (R)-3-hydroxytetradecanoyl-coa  (cytosol)

3. 3 Hydroxyacyl ACPCoA Transacylase (3HAACOAT60)
   (R)-3-Hydroxyhexanoyl-[acyl-carrier protein] + CoA <-> Acyl carrier protein + (R)-Hydroxyhexanoyl-CoA  (cytosol)

4. 3 Hydroxyacyl ACPCoA Transacylase (3HAACOAT80)
   (R)-3-Hydroxyoctanoyl-[acyl-carrier protein] + CoA <-> Acyl carrier protein + (R)-Hydroxyoctanoyl-CoA  (cytosol)

5. 3R  3 Hydroxyacyl CoANADP oxidoreductase (RHACOAR80), EC 1.1.1.36
   3-Oxooctanoyl-CoA + H+ + NADPH <-> NADP+ + (R)-Hydroxyoctanoyl-CoA  (cytosol)
   Genes: WP_068688595.1

6. 3R  3 Hydroxyacyl CoANADP oxidoreductase (RHACOAR60), EC 1.1.1.36
   3-Oxohexanoyl-CoA + H+ + NADPH <-> NADP+ + (R)-Hydroxyhexanoyl-CoA  (cytosol)
   Genes: WP_068688595.1

7. 3R  3 Hydroxyacyl CoANADP oxidoreductase (RHACOAR140), EC 1.1.1.36
   3-Oxotetradecanoyl-CoA + H+ + NADPH <-> NADP+ + (R)-3-hydroxytetradecanoyl-coa  (cytosol)
   Genes: WP_068688595.1

8. R  Hydroxyacyl CoANADP oxidoreductase (RHACOAR120)
   3-Oxododecanoyl-CoA + H+ + NADPH <-> NADP+ + (R)-3-Hydroxydodecanoyl-CoA  (cytosol)
   Genes: WP_068688595.1